# Predicted complex HMGB1-SP100-ZNF706
Organism: Homo sapiens
Complex Portal accession: CPX-15995

Components:
1. HMGB1 (High mobility group protein B1, UniProt P09429)
2. SP100 (Nuclear autoantigen Sp-100, UniProt P23497)
3. ZNF706 (Transcriptional regulator ZNF706, UniProt Q9Y5V0)

hu.MAP: huMAP3_12437.1
Evidence: machine learning method evidence used in automatic assertion (ECO:0008004)